A KEGG organism pathway
Organism: Ketobacter alkanivorans (Prokaryotes > Bacteria > other Gammaproteobacteria > Ketobacter)
Genes are placed on KEGG's reference pathway by orthology. The organism may not use every step.

[Reaction sequence 1]
1) L-Glutamate => L-Glutamyl 5-phosphate. ATP + L-Glutamate <=> ADP + L-Glutamyl 5-phosphate (R00239, EC 2.7.2.11). Catalysed by glutamate 5-kinase: Kalk_05840.
2) L-Glutamyl 5-phosphate => L-Glutamate 5-semialdehyde. L-Glutamate 5-semialdehyde + Orthophosphate + NADP+ <=> L-Glutamyl 5-phosphate + NADPH + H+ (R03313, EC 1.2.1.41). Catalysed by glutamate-5-semialdehyde dehydrogenase: Kalk_16255.
3) L-Glutamate 5-semialdehyde <=> (S)-1-Pyrroline-5-carboxylate. L-Glutamate 5-semialdehyde <=> (S)-1-Pyrroline-5-carboxylate + H2O (R03314). Non-enzymatic.
4) (S)-1-Pyrroline-5-carboxylate <=> L-Proline. L-Proline + NADP+ <=> (S)-1-Pyrroline-5-carboxylate + NADPH + H+ (R01251, EC 1.5.1.2). Catalysed by pyrroline-5-carboxylate reductase: Kalk_12895.

[Reaction sequence 2]
1) L-Proline => (S)-1-Pyrroline-5-carboxylate. L-Proline + Quinone <=> (S)-1-Pyrroline-5-carboxylate + Hydroquinone (R01253, EC 1.5.5.2). Catalysed by RHH-type transcriptional regulator, proline utilization regulon repressor / proline dehydrogenase / delta 1-pyrroline-5-carboxylate dehydrogenase: Kalk_13805.
2) (S)-1-Pyrroline-5-carboxylate <=> L-Glutamate 5-semialdehyde. L-Glutamate 5-semialdehyde <=> (S)-1-Pyrroline-5-carboxylate + H2O (R03314). Non-enzymatic.
3) L-Glutamate 5-semialdehyde => L-Glutamate. L-Glutamate 5-semialdehyde + NADP+ + H2O <=> L-Glutamate + NADPH + H+ (R13148, EC 1.2.1.88). Catalysed by RHH-type transcriptional regulator, proline utilization regulon repressor / proline dehydrogenase / delta 1-pyrroline-5-carboxylate dehydrogenase: Kalk_13805.

[Reaction sequence 3 (genes listed for only part of it)]
1) L-Arginine => N2-Succinyl-L-arginine. Succinyl-CoA + L-Arginine <=> CoA + N2-Succinyl-L-arginine (R00832, EC 2.3.1.109). Catalysed by arginine N-succinyltransferase: astA (Kalk_09955).
2) N2-Succinyl-L-arginine => N2-Succinyl-L-ornithine. N2-Succinyl-L-arginine + 2 H2O <=> N2-Succinyl-L-ornithine + CO2 + 2 Ammonia (R04189, EC 3.5.3.23). Catalysed by succinylarginine dihydrolase: Kalk_09945.
3) N2-Succinyl-L-ornithine => N-Succinyl-L-glutamate 5-semialdehyde. Reaction R04217. No gene is listed for this step.
4) N-Succinyl-L-glutamate 5-semialdehyde => N-Succinyl-L-glutamate. N-Succinyl-L-glutamate 5-semialdehyde + NAD+ + H2O <=> N-Succinyl-L-glutamate + NADH + H+ (R05049, EC 1.2.1.71). Catalysed by succinylglutamic semialdehyde dehydrogenase: astD (Kalk_09950).
5) N-Succinyl-L-glutamate => L-Glutamate. N-Succinyl-L-glutamate + H2O <=> L-Glutamate + Succinate (R00411, EC 3.5.1.96). Catalysed by succinylglutamate desuccinylase: Kalk_09940.

[Reaction sequence 4 (genes listed for only part of it)]
1) L-Arginine => Agmatine. L-Arginine <=> Agmatine + CO2 (R00566, EC 4.1.1.19). Catalysed by arginine decarboxylase: Kalk_09335.
2) Agmatine => Putrescine. Reaction R01157. No gene is listed for this step.
3) New starting compound: S-Adenosyl-L-methionine => S-Adenosylmethioninamine. S-Adenosyl-L-methionine + H+ <=> S-Adenosylmethioninamine + CO2 (R00178, EC 4.1.1.50). Catalysed by S-adenosylmethionine decarboxylase: Kalk_07245.
4) S-Adenosylmethioninamine + Putrescine => Spermidine. S-Adenosylmethioninamine + Putrescine <=> 5'-Methylthioadenosine + Spermidine (R01920, EC 2.5.1.16). Catalysed by spermidine synthase: Kalk_09340.

[Reaction sequence 5 (genes listed for only part of it)]
1) Putrescine => N-Acetylputrescine. Reaction R01156. No gene is listed for this step.
2) N-Acetylputrescine => N4-Acetylaminobutanal. N-Acetylputrescine + H2O + Oxygen <=> N4-Acetylaminobutanal + Ammonia + Hydrogen peroxide (R04025, EC 1.4.3.4). Catalysed by monoamine oxidase: Kalk_11460.
3) N4-Acetylaminobutanal => 4-Acetamidobutanoate. N4-Acetylaminobutanal + NAD+ + H2O <=> 4-Acetamidobutanoate + NADH + H+ (R05050, EC 1.2.1.3). Catalysed by aldehyde dehydrogenase (NAD+): Kalk_16740.
4) 4-Acetamidobutanoate => 4-Aminobutanoate. Reaction R01987. No gene is listed for this step.

[Further reactions]
(S)-1-Pyrroline-5-carboxylate <=> L-Proline. L-Proline + NAD+ <=> (S)-1-Pyrroline-5-carboxylate + NADH + H+ (R01248, EC 1.5.1.2). Catalysed by pyrroline-5-carboxylate reductase: Kalk_12895.
L-Ornithine => Putrescine. L-Ornithine <=> Putrescine + CO2 (R00670, EC 4.1.1.17). Catalysed by ornithine decarboxylase: Kalk_13030.
4-Guanidinobutanamide => 4-Guanidinobutanoate. 4-Guanidinobutanamide + H2O <=> 4-Guanidinobutanoate + Ammonia (R03180, EC 3.5.1.4). Catalysed by amidase: Kalk_00160, Kalk_02600, Kalk_16725.
N-Carbamoylputrescine => Putrescine. N-Carbamoylputrescine + H2O <=> Putrescine + CO2 + Ammonia (R01152, EC 3.5.1.53). Catalysed by N-carbamoylputrescine amidase: Kalk_20160.
4-Aminobutyraldehyde => 4-Aminobutanoate. 4-Aminobutyraldehyde + NADP+ + H2O <=> 4-Aminobutanoate + NADPH + H+ (R01986, EC 1.2.1.3). Catalysed by aldehyde dehydrogenase (NAD+): Kalk_16740.
4-Aminobutyraldehyde => 4-Aminobutanoate. 4-Aminobutyraldehyde + NAD+ + H2O <=> 4-Aminobutanoate + NADH + H+ (R02549, EC 1.2.1.3). Catalysed by aldehyde dehydrogenase (NAD+): Kalk_16740.
N-Methylhydantoin <=> N-Carbamoylsarcosine. ATP + N-Methylhydantoin + 2 H2O <=> ADP + Orthophosphate + N-Carbamoylsarcosine (R03187, EC 3.5.2.14). Catalysed by N-methylhydantoinase A: Kalk_10170; N-methylhydantoinase B: Kalk_19465.
L-Glutamate 5-semialdehyde => L-Glutamate. L-Glutamate 5-semialdehyde + NAD+ + H2O <=> L-Glutamate + NADH + H+ (R00245, EC 1.2.1.88). Catalysed by RHH-type transcriptional regulator, proline utilization regulon repressor / proline dehydrogenase / delta 1-pyrroline-5-carboxylate dehydrogenase: Kalk_13805.
(S)-1-Pyrroline-5-carboxylate => L-Glutamate. (S)-1-Pyrroline-5-carboxylate + NAD+ + 2 H2O <=> L-Glutamate + NADH + H+ (R00707, EC 1.2.1.88). Catalysed by RHH-type transcriptional regulator, proline utilization regulon repressor / proline dehydrogenase / delta 1-pyrroline-5-carboxylate dehydrogenase: Kalk_13805.
L-1-Pyrroline-3-hydroxy-5-carboxylate => Hydroxyproline. Hydroxyproline + NAD+ <=> L-1-Pyrroline-3-hydroxy-5-carboxylate + NADH + H+ (R03291, EC 1.5.1.2). Catalysed by pyrroline-5-carboxylate reductase: Kalk_12895.
L-1-Pyrroline-3-hydroxy-5-carboxylate => Hydroxyproline. Hydroxyproline + NADP+ <=> L-1-Pyrroline-3-hydroxy-5-carboxylate + NADPH + H+ (R03293, EC 1.5.1.2). Catalysed by pyrroline-5-carboxylate reductase: Kalk_12895.
L-4-Hydroxyglutamate semialdehyde => L-erythro-4-Hydroxyglutamate. L-erythro-4-Hydroxyglutamate + NADH + H+ <=> L-4-Hydroxyglutamate semialdehyde + NAD+ + H2O (R05051, EC 1.2.1.88). Catalysed by RHH-type transcriptional regulator, proline utilization regulon repressor / proline dehydrogenase / delta 1-pyrroline-5-carboxylate dehydrogenase: Kalk_13805.
L-1-Pyrroline-3-hydroxy-5-carboxylate => L-erythro-4-Hydroxyglutamate. L-1-Pyrroline-3-hydroxy-5-carboxylate + NAD+ + 2 H2O <=> L-erythro-4-Hydroxyglutamate + NADH + H+ (R04444, EC 1.2.1.88). Catalysed by RHH-type transcriptional regulator, proline utilization regulon repressor / proline dehydrogenase / delta 1-pyrroline-5-carboxylate dehydrogenase: Kalk_13805.
L-1-Pyrroline-3-hydroxy-5-carboxylate => L-erythro-4-Hydroxyglutamate. L-1-Pyrroline-3-hydroxy-5-carboxylate + NADP+ + 2 H2O <=> L-erythro-4-Hydroxyglutamate + NADPH + H+ (R04445, EC 1.2.1.88). Catalysed by RHH-type transcriptional regulator, proline utilization regulon repressor / proline dehydrogenase / delta 1-pyrroline-5-carboxylate dehydrogenase: Kalk_13805.
Peptide => L-Proline. Peptide + H2O <=> L-Proline + Peptide (R00135, EC 3.4.11.5). Catalysed by proline iminopeptidase: pip (Kalk_07430).

[Compounds on the reference map, across all species]
Peptide; S-Adenosyl-L-methionine; Pyruvate; L-Glutamate; Glyoxylate; L-Arginine; L-Ornithine; Urea; Putrescine; L-Proline; Agmatine; Sarcosine; p-Coumaroyl-CoA; Creatine; Spermidine; 4-Aminobutanoate; Feruloyl-CoA; 5-Aminopentanoate; N-Carbamoylputrescine; L-Aspartate 4-semialdehyde; Nitric oxide; 4-Aminobutyraldehyde; Guanidinoacetate; Spermine; D-Proline; Creatinine; Homocarnosine; 1,3-Diaminopropane; 4-Guanidinobutanoate; N-Carbamoylsarcosine; 5-Amino-2-oxopentanoic acid; S-Adenosylmethioninamine; Hydroxyproline; L-Glutamate 5-semialdehyde; N-Acetyl-L-glutamate 5-semialdehyde; Nopaline; Phosphocreatine; N-Methylhydantoin; 4-Guanidinobutanal; N-Acetylputrescine; 4-Acetamidobutanoate; 4-Guanidinobutanamide; Phosphoguanidinoacetate; L-Glutamyl 5-phosphate; N2-Succinyl-L-arginine; Norspermidine; N2-Succinyl-L-ornithine; 1-Pyrroline-2-carboxylate; 5-Guanidino-2-oxopentanoate; (S)-1-Pyrroline-5-carboxylate; Octopine; L-1-Pyrroline-3-hydroxy-5-carboxylate; trans-3-Hydroxy-L-proline; N-Succinyl-L-glutamate; N-Succinyl-L-glutamate 5-semialdehyde; N(omega)-Hydroxyarginine; N4-Acetylaminobutanal; L-4-Hydroxyglutamate semialdehyde; L-Arginine phosphate; (4R)-4-Hydroxy-2-oxoglutarate; L-erythro-4-Hydroxyglutamate; Feruloylputrescine; gamma-L-Glutamylputrescine; gamma-Glutamyl-gamma-aminobutyraldehyde; 4-(L-gamma-Glutamylamino)butanoate; Carboxyspermidine; Carboxynorspermidine; p-Coumaroylputrescine; cis-3-Hydroxy-L-proline

This pathway is Arginine and proline metabolism - Ketobacter alkanivorans.
KEGG pathway kak00330
Class: Metabolism > Amino acid metabolism

[Modules complete in this genome]
Proline biosynthesis, glutamate => proline (M00015)
Proline degradation, proline => glutamate (M00970)

[Related pathways]
Citrate cycle (TCA cycle); Arginine biosynthesis; Alanine, aspartate and glutamate metabolism; Glycine, serine and threonine metabolism; Cysteine and methionine metabolism; Lysine degradation; beta-Alanine metabolism; D-Amino acid metabolism; Glutathione metabolism; Glyoxylate and dicarboxylate metabolism; Butanoate metabolism; Pantothenate and CoA biosynthesis
